Organism: Nitrospirillum amazonense. Proteins placed by automatic annotation (unreviewed entries).

Sub-pathway: protoheme from protoporphyrin-IX
Step 1 of 1: protoporphyrin ferrochelatase (EC 4.98.1.1); coproporphyrin ferrochelatase (EC 4.99.1.9). Genes: hemH (FBZ88_13413, A0A560EX27), hemH (FBZ90_11627, A0A560GRZ9)
  heme b + 2 H(+) = protoporphyrin IX + Fe(2+) [RHEA:22584]
  Fe-coproporphyrin III + 2 H(+) = coproporphyrin III + Fe(2+) [RHEA:49572]

Pathway: protoheme biosynthesis (porphyrin-containing compound metabolism) in Nitrospirillum amazonense.
